Organism: Rufibacter immobilis. Proteins placed by automatic annotation (unreviewed entries).

Sub-pathway: D-glyceraldehyde 3-phosphate and acetaldehyde from 2-deoxy-alpha-D-ribose 1-phosphate
Step 2 of 2: deoxyribose-phosphate aldolase (EC 4.1.2.4). Genes: deoC (EFA69_01060, A0A3M9N6A8)
  2-deoxy-D-ribose 5-phosphate = D-glyceraldehyde 3-phosphate + acetaldehyde [RHEA:12821]

Pathway: 2-deoxy-D-ribose 1-phosphate degradation (carbohydrate degradation) in Rufibacter immobilis.
